Chorismate biosynthesis in Natrinema pallidum

Class: Metabolic intermediate biosynthesis. Proteins placed by automatic annotation (unreviewed entries).

Sub-pathway: chorismate from D-erythrose 4-phosphate and phosphoenolpyruvate
Step 3 of 7: 3-dehydroquinate dehydratase (EC 4.2.1.10). Genes: aroD (FGF80_14930, A0A4P9THN6)
  3-dehydroquinate = 3-dehydroshikimate + H2O [RHEA:21096]
Step 4 of 7: shikimate dehydrogenase (NADP(+)) (EC 1.1.1.25). Genes: aroE (FGF80_14530, A0A4P9TJD3)
  shikimate + NADP(+) = 3-dehydroshikimate + NADPH + H(+) [RHEA:17737]
Step 5 of 7: shikimate kinase (EC 2.7.1.71). Genes: aroK (FGF80_04980, A0A4P9TD29)
  shikimate + ATP = 3-phosphoshikimate + ADP + H(+) [RHEA:13121]
Step 6 of 7: 3-phosphoshikimate 1-carboxyvinyltransferase (EC 2.5.1.19). Genes: aroA (FGF80_12740, A0A4P9TGP6)
  3-phosphoshikimate + phosphoenolpyruvate = 5-O-(1-carboxyvinyl)-3-phosphoshikimate + phosphate [RHEA:21256]
Step 7 of 7: chorismate synthase (EC 4.2.3.5). Genes: aroC (FGF80_12760, A0A4V1IFH4)
  5-O-(1-carboxyvinyl)-3-phosphoshikimate = chorismate + phosphate [RHEA:21020]
